One subsystem of EMBL GEMs Sphingomonas astaxanthinifaciens DSM 22298, a genome-scale metabolic model of Sphingomonas astaxanthinifaciens DSM 22298: 14 reactions and 13 genes.
The model file names no subsystems; reactions are grouped by the subsystem or pathway that their identifiers have in BiGG, VMH, KEGG or MetaCyc, so a group may be only a fragment of its pathway.

- H2O + N-Formyl-L-glutamate → Formate + L-Glutamate + 2 H+ in the cytosol. N-Formyl-L-glutamate amidohydrolase (EC 3.5.1.68), encoded by WP_084184626.1.
- L-Glutamate + 3-(Imidazol-4-yl)-2-oxopropyl phosphate → 2-Oxoglutarate + L-Histidinol phosphate in the cytosol. Histidinol-phosphate transaminase (EC 2.6.1.9), no gene assigned.
- H2O + L-Histidinol phosphate → L-Histidinol + Phosphate in the cytosol. Histidinol-phosphatase (EC 3.1.3.15), encoded by WP_029940897.1 or WP_084184512.1.
- H2O + L-Histidinol + 2 Nicotinamide adenine dinucleotide → 3 H+ + L-Histidine + 2 Nicotinamide adenine dinucleotide - reduced in the cytosol. Histidinol dehydrogenase (EC 1.1.1.23), encoded by WP_029940755.1.
- L-Histidine → Ammonium + Urocanate in the cytosol. Histidase r (EC 4.3.1.3), encoded by WP_029941818.1.
- H2O + Urocanate → 4-Imidazolone-5-propanoate in the cytosol. Urocanase (EC 4.2.1.49), encoded by WP_029941814.1.
- H2O + 4-Imidazolone-5-propanoate → H+ + N-Formimidoyl-L-glutamate in the cytosol. Imidazolonepropionase (EC 3.5.2.7), encoded by WP_029941812.1.
- ATP + Alpha-D-Ribose 5-phosphate ⇌ AMP + H+ + 5-Phospho-alpha-D-ribose 1-diphosphate in the cytosol. Phosphoribosylpyrophosphate synthetase (EC 2.7.6.1), encoded by WP_029941657.1.
- ATP + 5-Phospho-alpha-D-ribose 1-diphosphate → Diphosphate + 1-(5-Phosphoribosyl)-ATP in the cytosol. ATP phosphoribosyltransferase (EC 2.4.2.17), encoded by WP_029940756.1.
- H2O + 1-(5-Phosphoribosyl)-ATP → H+ + Diphosphate + 1-(5-Phosphoribosyl)-AMP in the cytosol. Phosphoribosyl-ATP pyrophosphatase (EC 3.6.1.31), encoded by WP_029940750.1.
- H2O + 1-(5-Phosphoribosyl)-AMP → 1-(5-Phosphoribosyl)-5-[(5-phosphoribosylamino)methylideneamino]imidazole-4-carboxamide in the cytosol. Phosphoribosyl-AMP cyclohydrolase (EC 3.5.4.19), encoded by WP_029940750.1.
- 1-(5-Phosphoribosyl)-5-[(5-phosphoribosylamino)methylideneamino]imidazole-4-carboxamide ⇌ 5-[(5-phospho-1-deoxyribulos-1-ylamino)methylideneamino]-1-(5-phosphoribosyl)imidazole-4-carboxamide in the cytosol. 1-(5-phosphoribosyl)-5-[(5-phosphoribosylamino)methylideneamino)imidazole-4-carboxamide isomerase (EC 5.3.1.16), encoded by WP_029940752.1.
- L-Glutamine + 5-[(5-phospho-1-deoxyribulos-1-ylamino)methylideneamino]-1-(5-phosphoribosyl)imidazole-4-carboxamide → 5-Amino-1-(5-Phospho-D-ribosyl)imidazole-4-carboxamide + D-erythro-1-(Imidazol-4-yl)glycerol 3-phosphate + L-Glutamate + H+ in the cytosol. Imidazole-glycerol-3-phosphate synthase (EC 4.1.3.-), encoded by WP_029940751.1 and WP_029940753.1.
- D-erythro-1-(Imidazol-4-yl)glycerol 3-phosphate → H2O + 3-(Imidazol-4-yl)-2-oxopropyl phosphate in the cytosol. Imidazoleglycerol-phosphate dehydratase (EC 4.2.1.19), encoded by WP_084184512.1.

Subsystem: Histidine metabolism